Pyruvate oxidation in Thiohalobacter thiocyanaticus FOKN1

Genome GCF_002356355.1 (Gammaproteobacteria); 7 of 10 orthologous groups present.

- AcoB, Pyruvate/2-oxoglutarate/acetoin dehydrogenase complex, dehydrogenase (E1) component, beta subunit (COG0022; EC 1.2.4.1): CFK21_RS12500 (WP_096366968.1, 326 aa)
- AceF, Pyruvate/2-oxoglutarate dehydrogenase complex, dihydrolipoamide acyltransferase (E2) component (COG0508; EC 2.3.1.12): CFK21_RS09170 (WP_096366379.1, 418 aa), CFK21_RS12495 (WP_096366967.1, 1028 aa)
- PorA, Pyruvate:ferredoxin oxidoreductase or related 2-oxoacid:ferredoxin oxidoreductase, alpha subunit (COG0674; EC 1.2.7.1): CFK21_RS06105 (WP_096365750.1, 1206 aa)
- PorB, Pyruvate:ferredoxin oxidoreductase or related 2-oxoacid:ferredoxin oxidoreductase, beta subunit (COG1013; EC 1.2.7.1): CFK21_RS06105 (WP_096365750.1, 1206 aa)
- PorG, Pyruvate:ferredoxin oxidoreductase or related 2-oxoacid:ferredoxin oxidoreductase, gamma subunit (COG1014; EC 1.2.7.1): CFK21_RS06105 (WP_096365750.1, 1206 aa)
- AcoA, TPP-dependent pyruvate or acetoin dehydrogenase subunit alpha (COG1071; EC 1.2.4.1): CFK21_RS12505 (WP_096366969.1, 330 aa)
- PorD, Pyruvate:ferredoxin oxidoreductase or related 2-oxoacid:ferredoxin oxidoreductase, delta subunit (COG1144; EC 1.2.7.1): CFK21_RS09505 (WP_096366435.1, 650 aa)
Not found in this genome: PflD (COG1882), AceE (COG2609), PDC1 (COG3961)
